3-deoxy-D-manno-octulosonate biosynthesis in Phycisphaera mikurensis NBRC 102666

Class: Carbohydrate biosynthesis. Proteins placed by automatic annotation (unreviewed entries).

Sub-pathway: 3-deoxy-D-manno-octulosonate from D-ribulose 5-phosphate
Step 2 of 3: 3-deoxy-8-phosphooctulonate synthase (EC 2.5.1.55). Genes: kdsA (PSMK_16120, I0IET3)
  D-arabinose 5-phosphate + phosphoenolpyruvate + H2O = 3-deoxy-alpha-D-manno-2-octulosonate-8-phosphate + phosphate [RHEA:14053]
